Xylose utilization in Malus domestica

Organism: Malus domestica. PlantSEED functional roles with their genes and reactions; genes were assigned by protein similarity to curated Arabidopsis enzymes.

Xylose isomerase (EC 5.3.1.5)
  genes: MDP0000223879
  alpha-D-Xylose <=> D-Lyxulose
  beta-D-Xylose <=> D-Lyxulose
Xylulose kinase (EC 2.7.1.17)
  genes: MDP0000260087, MDP0000673678, MDP0000615027, MDP0000148702, MDP0000221409
  ATP + D-Lyxulose <=> ADP + H+ + D-Xylulose5-phosphate

Class: Carbohydrates

MetaCyc pathways covered: D-xylose degradation I